L-valine degradation in Pseudidiomarina sediminum

Class: Amino-acid degradation. Proteins placed by automatic annotation (unreviewed entries).

Member: 3-hydroxyisobutyrate dehydrogenase (EC 1.1.1.31). Genes: mmsB (CWI80_01635, A0A432Z878)
  3-hydroxy-2-methylpropanoate + NAD(+) = 2-methyl-3-oxopropanoate + NADH + H(+) [RHEA:17681]
